Organism: Rhodobacter xanthinilyticus. Proteins placed by automatic annotation (unreviewed entries).

Sub-pathway: 5-phospho-alpha-D-ribose 1-diphosphate from D-ribose 5-phosphate (route I)
Step 1 of 1: ribose-phosphate diphosphokinase (EC 2.7.6.1). Genes: prs (LPB142_13310, A0A1D9MEE1)
  D-ribose 5-phosphate + ATP = 5-phospho-alpha-D-ribose 1-diphosphate + AMP + H(+) [RHEA:15609]

Not placed at a step:
Member: phosphopentomutase (EC 5.4.2.7). Genes: deoB (LPB142_03710, A0A1D9M9N1)
  alpha-D-ribose 1-phosphate = D-ribose 5-phosphate [RHEA:18793]
  2-deoxy-alpha-D-ribose 1-phosphate = 2-deoxy-D-ribose 5-phosphate [RHEA:27658]

Pathway: 5-phospho-alpha-D-ribose 1-diphosphate biosynthesis (metabolic intermediate biosynthesis) in Rhodobacter xanthinilyticus.
